S-adenosyl-L-methionine biosynthesis in Neobacillus cucumis

Class: Amino-acid biosynthesis. Proteins placed by automatic annotation (unreviewed entries).

Sub-pathway: S-adenosyl-L-methionine from L-methionine
Step 1 of 1: methionine adenosyltransferase (EC 2.5.1.6). Genes: metK (CVD27_22135, A0A2N5H8Z6)
  L-methionine + ATP + H2O = S-adenosyl-L-methionine + phosphate + diphosphate [RHEA:21080]
